oxalate degradation VI

Organism: Thellungiella parvula
Source: TparvulaCyc enzyme list, placed on PMN pathways by enzyme name (computationally predicted pathway/genome database)

Identifier: PWY-7985
Pathway class: Oxalate Degradation
Evidence in the reference record: computational

Summary (from the reference record of this pathway):
Oxalate is the most oxidized two-carbon compound. It is made in high concentrations by some plants and fungi and can reach high micromolar concentrations in soil. Oxalate is toxic to mammals but is metabolized by many bacteria and plants by various pathways. In high concentrations, it causes death in humans and animals because of its corrosive effects, while smaller amounts can cause various pathological disorders, including hyperoxaluria, calcium oxalate stones, pyridoxine deficiency, and even renal failure. In oxalate-accumulating plants, calcium oxalate crystal accumulation occurs in specialized idioblast cells. The crystals are thought to deter herbivore feeding [PMID 16514014] and may also serve a role in regulating free calcium levels [PMID 15862089]. EC 6.2.1.8, oxalate—CoA ligase, the key enzyme in this pathway, was originally reported from extracts of seeds from peas [PMID 13705596, 16655888] and eventually also from lupin, pumpkin and wheat germ [PMID 4288975]. The AAE3 gene that encodes the enzyme in Arabidopsis thaliana was discovered many years later. Assays with several carboxylic and fatty acids yielded very low activity, indicating that the enzyme is highly specific for oxalate. Two mutant strains were shown to have three-fold higher levels of oxalate compared with the wild type and to have reduced and delayed germination, indicating that the enzyme is required in Arabidopsis for oxalate degradation [PMID 22447686]. Studies of the orthologous enzyme from yeast suggested that the enzyme catalyzes the first step in an oxalate degradation pathway. Since no other oxalate degrading enzymes such as EC 4.1.1.2, oxalate decarboxylase, or EC 1.2.3.4, oxalate oxidase, have been found in yeast, the AAE3-dependent pathway of oxalate degradation may be the sole pathway of degrading oxalate to CO2 in yeast [PMID 24291261].

Reaction steps:
1. coenzyme A + oxalate + ATP => oxalyl-CoA + diphosphate + AMP (EC 6.2.1.8; OXALATE--COA-LIGASE-RXN)
   enzyme: oxalate--CoA ligase, encoded by TP5G13060
2. H+ + oxalyl-CoA => CO2 + formyl-CoA (EC 4.1.1.8; OXALYL-COA-DECARBOXYLASE-RXN)
   enzyme: oxalyl-CoA decarboxylase, encoded by TP6G26840
3. H2O + formyl-CoA => H+ + formate + coenzyme A (EC 3.1.2.10; FORMYL-COA-HYDROLASE-RXN)
   no enzyme is linked to this step in the database
4. formate + NAD+ => CO2 + NADH (EC 1.17.1.9; 1.2.1.2-RXN)
   enzyme: formate dehydrogenase, encoded by TP3G30980, TP6G29260

Genes (4): TP5G13060, TP6G26840, TP3G30980, TP6G29260
